Hydrolases: acting on ester bonds (EC 3.1) in the metabolic network rhea_NEIMB of Neisseria meningitidis serogroup B (strain ATCC BAA-335 / MC58)

- inositol-phosphate phosphatase: myo-inositol + phosphate <=> a myo-inositol phosphate + H2O [generic compartment 1]. Genes: NMB1347. EC 3.1.3.25
- D-aminoacyl-tRNA deacylase: a tRNA + a D-alpha-amino acid <=> a D-aminoacyl-tRNA + H2O [generic compartment 1]. Genes: NMB0347. EC 3.1.1.96
- phospholipase A2: a 1-acyl-sn-glycero-3-phosphocholine + a fatty acid <=> a 1,2-diacyl-sn-glycero-3-phosphocholine + H2O [generic compartment 1]. Genes: NMB0464. EC 3.1.1.4
- phospholipase A1: a 2-acyl-sn-glycero-3-phosphocholine + a fatty acid <=> a 1,2-diacyl-sn-glycero-3-phosphocholine + H2O [generic compartment 1]. Genes: NMB0464. EC 3.1.1.32
- hydroxyacylglutathione hydrolase: an S-(2-hydroxyacyl)glutathione + H2O <=> glutathione + a 2-hydroxy carboxylate [generic compartment 1]. Genes: NMB1997. EC 3.1.2.6
- pimeloyl-[acyl-carrier protein] methyl ester esterase: 6-carboxyhexanoyl-[ACP] methyl ester + H2O <=> 6-carboxyhexanoyl-[ACP] + methanol [generic compartment 1]. Genes: NMB0270. EC 3.1.1.85
- D-aminoacyl-tRNA deacylase: glycyl-tRNA(Ala) + H2O <=> tRNA(Ala) + glycine [generic compartment 1]. Genes: NMB0347. EC 3.1.1.96
- peptidyl-tRNA hydrolase: a tRNA + an N-acyl-L-amino acid <=> an N-acyl-L-alpha-aminoacyl-tRNA + H2O [generic compartment 1]. Genes: NMB0795. EC 3.1.1.29
- 6-phosphogluconolactonase: 6-phospho-D-glucono-1,5-lactone + H2O <=> 6-phospho-D-gluconate + H(+) [generic compartment 1]. Genes: NMB1391. EC 3.1.1.31
- D-glycero-beta-D-manno-heptose 1,7-bisphosphate 7-phosphatase: D-glycero-beta-D-manno-heptose 1-phosphate + phosphate <=> D-glycero-beta-D-manno-heptose 1,7-bisphosphate + H2O [generic compartment 1]. Genes: NMB2033. EC 3.1.3.82
- 5'-nucleotidase: a ribonucleoside + phosphate <=> a ribonucleoside 5'-phosphate + H2O [generic compartment 1]. Genes: NMB1484. EC 3.1.3.5
- fructose-bisphosphatase: beta-D-fructose 6-phosphate + phosphate <=> beta-D-fructose 1,6-bisphosphate + H2O [generic compartment 1]. Genes: NMB1060. EC 3.1.3.11
